Reactions with no subsystem in Bifidobacterium adolescentis ERR2230077
Subsystem of AGORA2 Bifidobacterium adolescentis ERR2230077, a genome-scale metabolic model of Bifidobacterium adolescentis ERR2230077, version 2.01. It holds 3 reactions and 7 genes.

1. ATP synthase (four protons for one ATP), EC 3.6.3.14
   ADP [cytosol] + 4 H+ [extracellular space] + phosphate [cytosol] => ATP [cytosol] + H2O [cytosol] + 3 H+ [cytosol]
   Genes: ERR2230077.contigs.RAST.CDS.343 and unknown gene and ERR2230077.contigs.RAST.CDS.345 and unknown gene and ERR2230077.contigs.RAST.CDS.344 and unknown genes and ERR2230077.contigs.RAST.CDS.342 and (ERR2230077.contigs.RAST.CDS.471 or ERR2230077.contigs.RAST.CDS.341)

2. ferredoxin oxidoreductase, EC 1.18.1.2
   Reduced ferredoxin + NADP+ <=> Oxidized ferredoxin + H+ + NADPH  (cytosol)
   Genes: ERR2230077.contigs.RAST.CDS.771

3. bio1
   0.0030965 10-Formyltetrahydrofolate + 0.0030965 2-Demethylmenaquinone 8 + 0.0030965 5-Methyltetrahydrofolate + 0.0030965 acyl carrier protein + 0.025011 Peptidoglycan polymer (n subunits) + 0.0030965 Adenosylcobalamin + 0.42793 L-alanine + 0.0030965 S-Adenosyl-L-methionine + 0.2467 L-arginine + 0.20083 L-asparagine + 0.20083 L-aspartate + 40.1102 ATP + 0.0030965 calcium(2+) + 0.0030965 Chloride + 0.010648 cardiolipin (tetraoctadecanoyl, n-C18:0) + 0.010648 cardiolipin (14-methyl-hexadecanoyl, anteiso-C17) + 0.010648 cardiolipin (15-methyl-hexadecanoyl, iso-C17) + 0.0030965 CoA + 0.0030965 Co2+ + 0.084104 CTP + 0.0030965 Cu2+ + 0.076147 L-cysteine + 0.013085 dATP + 0.018954 dCTP + 0.018954 dGTP + DNA replication + 0.013085 dTTP + 0.0030965 FAD + 0.0030965 Fe2+ + 0.0030965 Fe3+ + 0.21909 L-glutamine + 0.21909 L-glutamate + 0.50987 Glycine + 0.001806 glycerol teichoic acid (n=45), linked, unsubstituted + 0.001806 glycerol teichoic acid (n=45), linked, D-ala substituted + 0.001806 glycerol teichoic acid (n=45), linked, glucose substituted + 0.0030965 Reduced glutathione + 0.13541 GTP + 35.5403 H2O + 0.079264 L-histidine + 0.2418 L-isoleucine + 0.0030965 potassium + 0.37539 L-leucine + 0.28544 L-lysine + 0.1278 L-methionine + 0.0030965 magnesium + 0.0030965 Mn2+ + 0.0030965 Menaquinone 8 + 0.0030965 NAD+ + 0.0030965 NADP+ + 0.010648 phosphatidylethanolamine (dioctadecanoyl, n-C18:0) + 0.010648 Phosphatidylethanolamine (14-methyl-hexadecanoyl, anteiso-C17) + 0.010648 Phosphatidylethanolamine (15-methyl-hexadecanoyl, iso-C17) + 0.010648 Phosphatidylglycerol (dioctadecanoyl, n-C18:0) + 0.010648 Phosphatidylglycerol (14-methyl-hexadecanoyl, anteiso-C17) + 0.010648 Phosphatidylglycerol (15-methyl-hexadecanoyl, iso-C17) + 0.15452 L-phenylalanine + 0.0030965 Protoheme + 0.18435 L-proline + Protein biosynthesis + 0.0030965 Putrescine + 0.0030965 Pyridoxal 5-phosphate + 0.0030965 Ubiquinone-8 + 0.0030965 Riboflavin + RNA transcription + 0.17946 L-serine + 0.0030965 Siroheme + 0.0030965 sulfate + 0.0030965 Spermidine + 0.001885 minor teichoic acid (acetylgalactosamine glucose phosphate, n=30) + 0.0030965 5,6,7,8-Tetrahydrofolate + 0.0030965 Thiamine diphosphate + 0.21107 L-threonine + 0.047202 L-tryptophan + 0.12068 L-tyrosine + 0.025011 Undecaprenyl diphosphate + 0.090832 UTP + 0.35223 L-valine + 0.0030965 Zinc => 0.025011 Peptidoglycan polymer (n-1 subunits) + 40 ADP + 0.0030965 apoprotein + Produced biomass + 0.0030965 Cobinamide + 0.0030965 5,6-Dimethylbenzimidazole + 40 H+ + 39.9969 phosphate + 0.48459 Diphosphate  (cytosol)